Pentose and glucuronate interconversion in [Clostridium] polysaccharolyticum

Class: Carbohydrate metabolism. Proteins placed by automatic annotation (unreviewed entries).

Member: glucuronate isomerase (EC 5.3.1.12). Genes: uxaC (SAMN04487772_11334, A0A1I0D787)
  D-glucuronate = D-fructuronate [RHEA:13049]
  aldehydo-D-galacturonate = keto-D-tagaturonate [RHEA:27702]
Member: mannonate dehydratase (EC 4.2.1.8). Genes: uxuA (SAMN04487772_11332, A0A1I0D7I1)
  D-mannonate = 2-dehydro-3-deoxy-D-gluconate + H2O [RHEA:20097]
